Fech
Organism: Mus musculus (translated from human by orthology)
Evidence: text mining, prediction, high-throughput screens or automatic expansion of pathway diagrams; not curated as such by hand
Identifier: P22315
Protein name: Ferrochelatase, mitochondrial

Text-mined or predicted regulation:
- Ocm (Oncomodulin) acts on Fech [Sparser; PMID 28553927]
- Sp1 induces transcription of Fech [ExTRI; PMID 15850836]
- Yy1 (Transcriptional repressor protein YY1) represses transcription of Fech [ORegAnno, DoRothEA confidence D; PMID 22951020]
- Transcription factors without a cited paper, each regulates transcription of Fech: Cebpa, Ctcf, E2f4, Egr1, Esr1, Ets1, Hnf4a, Mitf, Tfap2c [PAZAR, DoRothEA confidence D]; Fos [JASPAR, PAZAR, DoRothEA confidence C]; Gata1, Maff [ENCODE-proximal]